Organism: Magnolia biondii
Source: MapMan bin assignment (PLAZA 5.0)

Genes assigned to this bin (2):
- MBI13_g33581_MAGBIO
- MBI13_g46509_MAGBIO

MapMan bin: Solute transport > carrier-mediated transport > MFS superfamily > OCT family > nicotinate transporter (NiaP)
Identifier: 24.2.2.3.1
Parent bin: Solute transport > carrier-mediated transport > MFS superfamily > OCT family
